Coenzyme metabolism > chlorophyll metabolism > chlorophyll catabolism > PAO-phyllobilin pathway > pheophorbide a oxygenase (PAO)
Oryza sativa ssp. japonica, MapMan bin assignment (PLAZA 5.0)

Identifier: 7.13.2.5.3
Parent bin: Coenzyme metabolism > chlorophyll metabolism > chlorophyll catabolism > PAO-phyllobilin pathway

Genes assigned to this bin (1):
- LOC4331611 (pheophorbide a oxygenase, chloroplastic-like)
